L-methionine biosynthesis via salvage pathway in Bacteroides muris (ex Afrizal et al. 2022)

Class: Amino-acid biosynthesis. Proteins placed by automatic annotation (unreviewed entries).

Other members. Genes: E5355_08625 (A0A4S2AYE4)
